Fatty acid biosynthesis in Delphinapterus leucas
Subsystem of 9749 (GEMsforTrophicLevels), a genome-scale metabolic model of Delphinapterus leucas. It holds 75 reactions and 23 genes.

1. HMR_0709, EC 3.1.2.2, 3.1.2.22
   H2O + palmitoyl-CoA → CoA + H+ + palmitate  (peroxisome)
   Genes: ACOT6 or LOC111176277 or ACOT7 or ENSDLEG00000011783 or PPT2 or EGFL8 or PPT1
   Evidence: PMID 10092594, 6151837

2. HMR_2172, EC 3.1.2.14, 3.1.2.21
   dodecanoyl-[ACP] + H2O → [ACP] + H+ + lauric acid  (cytosol)
   Genes: FASN

3. HMR_2150, EC 2.3.1.85
   [ACP] + acetyl-CoA → acetyl-[ACP] + CoA  (cytosol)
   Genes: FASN
   Evidence: PMID 11750882, 4452359, 6137188, 7567999, 7834997, 8962082

4. HMR_2151, EC 2.3.1.85, 2.3.1.39
   [ACP] + malonyl-CoA → CoA + malonyl-[ACP]  (cytosol)
   Genes: FASN or MCAT
   Evidence: PMID 11750882, 12882974, 4452359, 6137188, 7567999, 7834997, 8962082

5. 3-Oxoacyl-Acp Synthase, Mitochondrial Polyunsaturated Fatty Acid Biosynthesis, EC 2.3.1.85
   H+ + hexadecanoyl-[ACP] + malonyl-[ACP] → [ACP] + CO2 + 3-Oxostearoyl-ACP  (cytosol)
   Genes: OXSM
   Evidence: PMID 11750882, 4452359, 6137188, 7567999, 7834997, 8962082

6. Fatty Acid Synthase Polyunsaturated Fatty Acid Biosynthesis, EC 2.3.1.85
   H+ + NADPH + 3-Oxostearoyl-ACP → NADP+ + 3-Hydroxystearoyl-ACP  (cytosol)
   Genes: FASN
   Evidence: PMID 11750882, 4452359, 6137188, 7567999, 7834997, 8962082

7. Fatty Acid Synthase Polyunsaturated Fatty Acid Biosynthesis, EC 2.3.1.85
   3-Hydroxystearoyl-ACP → H2O + (2E)-Octadecenoyl-ACP  (cytosol)
   Genes: FASN
   Evidence: PMID 7567999

8. Fatty Acid Synthase Polyunsaturated Fatty Acid Biosynthesis, EC 2.3.1.85
   H+ + NADPH + (2E)-Octadecenoyl-ACP → NADP+ + Stearoyl-ACP  (cytosol)
   Genes: FASN
   Evidence: PMID 7567999

9. HMR_2177, EC 3.1.2.14, 2.3.1.85
   H2O + tetradecanoyl-[ACP] → [ACP] + H+ + myristic acid  (cytosol)
   Genes: FASN

10. HMR_2182, EC 3.1.2.14, 2.3.1.85
   H2O + hexadecanoyl-[ACP] → [ACP] + H+ + palmitate  (cytosol)
   Genes: FASN
   Evidence: PMID 7567999

11. Fas180, EC 2.7.1.91
   3 H+ + malonyl-CoA + 2 NADPH + palmitate → CO2 + CoA + H2O + 2 NADP+ + stearate  (cytosol)
   Evidence: PMID 22041191

12. HMR_2248, EC 3.1.2.14, 2.3.1.85
   H2O + tridecanoyl-[ACP] → [ACP] + H+ + tridecylic acid  (cytosol)
   Genes: FASN

13. HMR_2253, EC 3.1.2.14, 2.3.1.85
   H2O + pentadecanoyl-[ACP] → [ACP] + H+ + pentadecylic acid  (cytosol)
   Genes: FASN

14. HMR_2258, EC 3.1.2.14, 2.3.1.85
   H2O + heptadecanoyl-[ACP] → [ACP] + H+ + margaric acid  (cytosol)
   Genes: FASN

15. Fatty Acyl Coenzyme A Desaturase (N-C18:2CoA -> N-C18:3CoA), EC 1.14.19.1
   H+ + linolenoyl-CoA + NADH + O2 → (6Z,9Z,12Z,15Z)-octadecatetraenoyl-CoA + 2 H2O + NAD+  (cytosol)
   Genes: FADS2

16. Fatty-Acyl Coenzyme A Elongation (N-C20:4CoA), EC 2.3.1.86
   (6Z,9Z,12Z,15Z)-octadecatetraenoyl-CoA + 5 H+ + malonyl-CoA + 4 NADPH + O2 → (8Z,11Z,14Z,17Z)-eicosatetraenoyl-CoA + CO2 + CoA + 3 H2O + 4 NADP+  (cytosol)
   Genes: ELOVL4 or ELOVL2 or ELOVL5 or ELOVL6
   Evidence: PMID 11138005, 15189125

17. Fatty Acyl Coenzyme A Desaturase (N-C20:4CoA -> N-C20:5CoA), EC 1.14.19.1
   (8Z,11Z,14Z,17Z)-eicosatetraenoyl-CoA + H+ + NADH + O2 → (5Z,8Z,11Z,14Z,17Z)-eicosapentaenoyl-CoA + 2 H2O + NAD+  (cytosol)
   Genes: ENSDLEG00000000465

18. Fatty-Acyl Coenzyme A Elongation (N-C20:5CoA), EC 2.3.1.86
   (5Z,8Z,11Z,14Z,17Z)-eicosapentaenoyl-CoA + 5 H+ + malonyl-CoA + 4 NADPH + O2 → (7Z,10Z,13Z,16Z,19Z)-docosapentaenoyl-CoA + CO2 + CoA + 3 H2O + 4 NADP+  (cytosol)
   Genes: ELOVL4 or ELOVL2 or ELOVL5 or ELOVL6
   Evidence: PMID 11138005, 15189125

19. Fatty Acyl Coenzyme A Desaturase (N-C18:2CoA -> N-C18:3CoA), EC 1.14.99.25
   H+ + linoleoyl-CoA + NADH + O2 → gamma-linolenoyl-CoA + 2 H2O + NAD+  (cytosol)
   Genes: FADS2 or ENSDLEG00000000465

20. Fatty-Acyl Coenzyme A Elongation (N-C18:3CoA), EC 2.3.1.86
   gamma-linolenoyl-CoA + 5 H+ + malonyl-CoA + 4 NADPH + O2 → CO2 + CoA + dihomo-gamma-linolenoyl-CoA + 3 H2O + 4 NADP+  (cytosol)
   Genes: ELOVL4 or ELOVL2 or ELOVL5 or ELOVL6
   Evidence: PMID 11138005, 15189125

21. Fatty Acyl Coenzyme A Desaturase (N-C20:3CoA -> N-C20:4CoA), EC 1.14.19.1
   dihomo-gamma-linolenoyl-CoA + H+ + NADH + O2 → arachidonyl-CoA + 2 H2O + NAD+  (cytosol)
   Genes: ENSDLEG00000000465

22. Fatty-Acyl Coenzyme A Elongation (N-C20:4CoA), EC 2.3.1.86
   arachidonyl-CoA + 5 H+ + malonyl-CoA + 4 NADPH + O2 → (7Z,10Z,13Z,16Z)-docosatetraenoyl-CoA + CO2 + CoA + 3 H2O + 4 NADP+  (cytosol)
   Genes: ELOVL4 or ELOVL2 or ELOVL5 or ELOVL6
   Evidence: PMID 11138005, 15189125

23. Fatty Acyl Coenzyme A Desaturase (N-C22:4CoA -> N-C22:5CoA), EC 1.14.19.1
   H+ + NADH + O2 + (7Z,10Z,13Z,16Z)-docosatetraenoyl-CoA → (4Z,7Z,10Z,13Z,16Z)-docosapentaenoyl-CoA + 2 H2O + NAD+  (peroxisome)

24. Fatty Acyl Coenzyme A Desaturase (N-C22:5CoA -> N-C22:6CoA), EC 1.14.19.1
   H+ + NADH + O2 + (7Z,10Z,13Z,16Z,19Z)-docosapentaenoyl-CoA → (4Z,7Z,10Z,13Z,16Z,19Z)-docosahexaenoyl-CoA + 2 H2O + NAD+  (peroxisome)

25. Fatty Acyl Coenzyme A Synthase (N-C8:0CoA), Lumped Reaction, EC 2.3.1.86
   acetyl-CoA + 9 H+ + 3 malonyl-CoA + 6 NADPH → 3 CO2 + 3 CoA + 3 H2O + 6 NADP+ + octanoyl-CoA  (cytosol)
   Genes: FASN
   Evidence: PMID 11756679, 15507492, 2669958

26. Fatty Acyl Coenzyme A Synthase (N-C10:0CoA), EC 2.3.1.86
   3 H+ + malonyl-CoA + 2 NADPH + octanoyl-CoA → CO2 + CoA + decanoyl-CoA + H2O + 2 NADP+  (cytosol)
   Evidence: PMID 11756679, 15507492, 2669958

27. Fatty-Acyl Coenzyme A Synthase (N-C12:0CoA), EC 2.3.1.86
   decanoyl-CoA + 3 H+ + malonyl-CoA + 2 NADPH → CO2 + CoA + H2O + lauroyl-CoA + 2 NADP+  (cytosol)
   Evidence: PMID 11756679, 15507492

28. Fatty-Acyl Coenzyme A Synthase (N-C14:0CoA), EC 2.3.1.86
   3 H+ + lauroyl-CoA + malonyl-CoA + 2 NADPH → CO2 + CoA + H2O + myristoyl-CoA + 2 NADP+  (cytosol)
   Evidence: PMID 11756679, 15507492, 2669958

29. Fatty-Acyl Coenzyme A Synthase (N-C16:0CoA), EC 2.3.1.86
   3 H+ + malonyl-CoA + myristoyl-CoA + 2 NADPH → CO2 + CoA + H2O + 2 NADP+ + palmitoyl-CoA  (cytosol)
   Evidence: PMID 11756679, 15507492, 2669958

30. Palmitoyl Coenzyme A Desaturase (N-C16:0CoA -> N-C16:1CoA), EC 1.14.19.1
   H+ + NADH + O2 + palmitoyl-CoA → 2 H2O + NAD+ + palmitoleoyl-CoA  (cytosol)
   Genes: SCD
   Evidence: PMID 14967823

31. RE3241, EC 2.3.1.16
   H+ + malonyl-CoA + palmitoleoyl-CoA → CO2 + CoA + 3-Oxo-Cis-9-Octadecenoyl Coenzyme A  (cytosol)
   Genes: ELOVL4 or ELOVL2 or ELOVL5 or ELOVL6
   Evidence: PMID 10970790

32. RE3242, EC 2.3.1.16
   H+ + NADPH + 3-Oxo-Cis-9-Octadecenoyl Coenzyme A ⇌ NADP+ + 3(S)-Hydroxy-Cis-9-Octadecenoyl Coenzyme A  (cytosol)
   Evidence: PMID 10970790

33. RE3243, EC 4.2.1.17
   3(S)-Hydroxy-Cis-9-Octadecenoyl Coenzyme A ⇌ H2O + Trans,Cis-2,9-Octadecadienoyl Coenzyme A  (cytosol)
   Evidence: PMID 10970790, 11567032, 2114179

34. RE3244, EC 5.1.99.4
   H+ + NADPH + Trans,Cis-2,9-Octadecadienoyl Coenzyme A ⇌ NADP+ + oleoyl-CoA  (cytosol)
   Evidence: PMID 10970790

35. Fatty Acyl Coenzyme A Desaturase (N-C18:1CoA -> N-C18:2CoA), EC 1.14.99.25
   H+ + NADH + O2 + oleoyl-CoA → (6Z,9Z)-octadecadienoyl-CoA + 2 H2O + NAD+  (cytosol)
   Genes: FADS2

36. Fatty-Acyl Coenzyme A Synthase (N-C18:0CoA), EC 2.3.1.86
   3 H+ + malonyl-CoA + 2 NADPH + palmitoyl-CoA → CO2 + CoA + H2O + 2 NADP+ + stearoyl-CoA  (cytosol)
   Evidence: PMID 11756679, 15507492, 2669958

37. Stearoyl Coenzyme A Desaturase (N-C18:0CoA -> N-C18:1CoA), EC 1.14.19.1
   H+ + NADH + O2 + stearoyl-CoA → 2 H2O + NAD+ + oleoyl-CoA  (cytosol)
   Genes: SCD
   Evidence: PMID 14967823

38. Stearoyl Coenzyme A Desaturase (N-C18:0CoA -> N-C18:1CoA), EC 1.14.19.1
   H+ + NADH + O2 + stearoyl-CoA → 2 H2O + NAD+ + 11-Octadecenoyl Coenzyme A  (cytosol)
   Genes: SCD
   Evidence: PMID 14967823

39. Fatty Acyl Coenzyme A Desaturase (N-C18:1CoA -> N-C18:2CoA), EC 1.14.19.1
   H+ + NADH + O2 + 11-Octadecenoyl Coenzyme A → (6Z,9Z)-octadecadienoyl-CoA + 2 H2O + NAD+  (cytosol)
   Genes: FADS2

40. Stearoyl Coenzyme A Desaturase (N-C18:0CoA -> N-C18:1CoA), EC 1.14.19.1
   H+ + NADH + O2 + stearoyl-CoA → (2E)-octadecenoyl-CoA + 2 H2O + NAD+  (cytosol)
   Genes: SCD
   Evidence: PMID 14967823

41. Fatty Acyl Coenzyme A Desaturase (N-C18:1CoA -> N-C18:2CoA), EC 1.14.99.25
   (2E)-octadecenoyl-CoA + H+ + NADH + O2 → (6Z,9Z)-octadecadienoyl-CoA + 2 H2O + NAD+  (cytosol)
   Genes: FADS2

42. Desaturation of Myristic Acid to 9-Tetradecenoic Acid, EC 1.14.19.1
   H+ + myristoyl-CoA + NADH + O2 → 2 H2O + NAD+ + Tetradecenoyl Coenzyme A (N-C14:1)  (cytosol)
   Genes: FADS2

43. B-Ketoacyl Synthetase (Palmitate, N-C16:0), EC 2.3.1.85
   acetyl-CoA + 20 H+ + 7 malonyl-CoA + 14 NADPH → 7 CO2 + 8 CoA + 6 H2O + 14 NADP+ + palmitate  (cytosol)
   Evidence: PMID 11756679, 15507492, 2669958

44. (3R)-3-Hydroxytetradecanoyl-[Acyl-Carrier-Protein]:NADP+ Oxidoreductase Fatty Acid Biosynthesis, EC 2.3.1.85
   HMA + NADP+ → 3-oxotetradecanoyl-[ACP] + H+ + NADPH  (cytosol)
   Genes: FASN
   Evidence: PMID 11750882, 4452359, 6137188, 7567999, 7834997, 8962082

45. Palmitoyl Coenzyme A Hydrolase, EC 3.1.2.2
   H2O + stearoyl-CoA ⇌ CoA + H+ + stearate  (mitochondria)
   Genes: LOC111176277 or ACOT7
   Evidence: PMID 10092594, 10578051, 16103133, 16940157, 9153233

46. Palmitoyl Coenzyme A Hydrolase, EC 3.1.2.2
   H2O + stearoyl-CoA ⇌ CoA + H+ + stearate  (peroxisome)
   Genes: ACOT8 or ENSDLEG00000011783
   Evidence: PMID 10092594, 10578051, 16103133, 16940157, 9153233

47. RE0569
   H+ + malonyl-CoA + eicosanoyl-CoA → CO2 + CoA + 3-oxodocosanoyl-CoA  (extracellular)
   Genes: LOXL2
   Evidence: PMID 10479480

48. RE0572, EC 1.3.1.93
   H+ + NADPH + (2E)-docosenoyl-CoA ⇌ NADP+ + docosanoyl-CoA  (nucleus)
   Genes: CINP
   Evidence: PMID 10479480

49. RE0573, EC 2.3.1.199
   H+ + docosanoyl-CoA + malonyl-CoA → CoA + CO2 + 3-oxotetracosanoyl-CoA  (nucleus)
   Genes: HIRIP3
   Evidence: PMID 10479480

50. Palmitoyl Coenzyme A Hydrolase, EC 3.1.2.2
   eicosanoyl-CoA + H2O ⇌ CoA + H+ + eicosanoate  (mitochondria)
   Genes: LOC111176277 or ACOT7
   Evidence: PMID 10092594, 10578051, 16103133, 16940157, 9153233

51. Palmitoyl Coenzyme A Hydrolase, EC 3.1.2.2
   eicosanoyl-CoA + H2O ⇌ CoA + H+ + eicosanoate  (peroxisome)
   Genes: ACOT8 or ENSDLEG00000011783
   Evidence: PMID 10092594, 10578051, 16103133, 16940157, 9153233

52. Palmitoyl Coenzyme A Hydrolase, EC 3.1.2.2
   docosanoyl-CoA + H2O ⇌ CoA + H+ + behenic acid  (mitochondria)
   Genes: LOC111176277 or ACOT7
   Evidence: PMID 10092594, 10578051, 16103133, 16940157, 9153233

53. Palmitoyl Coenzyme A Hydrolase, EC 3.1.2.2
   docosanoyl-CoA + H2O ⇌ CoA + H+ + behenic acid  (peroxisome)
   Genes: ACOT8 or ENSDLEG00000011783
   Evidence: PMID 10092594, 10578051, 16103133, 16940157, 9153233

54. Palmitoyl Coenzyme A Hydrolase, EC 3.1.2.2
   H2O + tetracosanoyl-CoA ⇌ CoA + H+ + lignocerate  (mitochondria)
   Genes: LOC111176277 or ACOT7
   Evidence: PMID 10092594, 10578051, 16103133, 16940157, 9153233

55. Palmitoyl Coenzyme A Hydrolase, EC 3.1.2.2
   H2O + tetracosanoyl-CoA ⇌ CoA + H+ + lignocerate  (peroxisome)
   Genes: ACOT8 or ENSDLEG00000011783
   Evidence: PMID 10092594, 10578051, 16103133, 16940157, 9153233

56. RE0580, EC 3.1.2.2
   H+ + palmitoyl-CoA + malonyl-CoA → CoA + CO2 + 3-oxooctadecanoyl-CoA  (lysosome)
   Genes: CTSA
   Evidence: PMID 10479480

57. RE0580, EC 3.1.2.2
   H+ + malonyl-CoA + palmitoyl-CoA → CO2 + CoA + 3-oxooctadecanoyl-CoA  (endoplasmic reticulum)
   Genes: ELOVL2 or ELOVL5 or ELOVL6 or ELOVL1
   Evidence: PMID 10479480

58. RE0581, EC 2.7.4.9
   H+ + NADPH + 3-oxooctadecanoyl-CoA ⇌ NADP+ + 3-hydroxyoctadecanoyl-CoA  (endoplasmic reticulum)
   Genes: ELOVL1
   Evidence: PMID 10479480

59. RE0582, EC 2.7.4.9
   3-hydroxyoctadecanoyl-CoA ⇌ H2O + (2E)-octadecenoyl-CoA  (nucleus)
   Genes: HIRIP3
   Evidence: PMID 10479480

60. RE3241, EC 2.3.1.16
   H+ + malonyl-CoA + palmitoleoyl-CoA → CO2 + CoA + 3-Oxo-Cis-9-Octadecenoyl Coenzyme A  (endoplasmic reticulum)
   Genes: ELOVL2 or ELOVL5 or ELOVL6 or ELOVL1
   Evidence: PMID 10970790

61. RE3242, EC 4.2.1.17
   H+ + NADPH + 3-Oxo-Cis-9-Octadecenoyl Coenzyme A ⇌ NADP+ + 3(S)-Hydroxy-Cis-9-Octadecenoyl Coenzyme A  (endoplasmic reticulum)
   Genes: ELOVL1
   Evidence: PMID 10970790

62. RE3243, EC 4.2.1.17
   3(S)-Hydroxy-Cis-9-Octadecenoyl Coenzyme A ⇌ H2O + Trans,Cis-2,9-Octadecadienoyl Coenzyme A  (endoplasmic reticulum)
   Genes: ELOVL1
   Evidence: PMID 10970790, 11567032, 2114179

63. RE3244
   H+ + NADPH + Trans,Cis-2,9-Octadecadienoyl Coenzyme A ⇌ NADP+ + oleoyl-CoA  (endoplasmic reticulum)
   Genes: ELOVL1
   Evidence: PMID 10970790

64. RE3224
   H+ + malonyl-CoA + oleoyl-CoA → CO2 + CoA + 3-oxo-11-cis-eicosenoyl-CoA  (endoplasmic reticulum)
   Genes: ELOVL2 or ELOVL5 or ELOVL6 or ELOVL1
   Evidence: PMID 10970790

65. RE3227
   H+ + NADPH + 3-oxo-11-cis-eicosenoyl-CoA ⇌ NADP+ + 3(S)-hydroxy-11-cis-eicosenoyl-CoA  (endoplasmic reticulum)
   Genes: ELOVL1
   Evidence: PMID 10970790

66. RE3228
   3(S)-hydroxy-11-cis-eicosenoyl-CoA ⇌ H2O + trans,cis-2,11-eicosadienoyl-CoA  (endoplasmic reticulum)
   Genes: ELOVL1
   Evidence: PMID 10970790

67. RE3229
   H+ + NADPH + trans,cis-2,11-eicosadienoyl-CoA ⇌ (11Z)-eicosenoyl-CoA + NADP+  (endoplasmic reticulum)
   Genes: ELOVL1
   Evidence: PMID 10970790

68. RE3225
   (11Z)-eicosenoyl-CoA + H+ + malonyl-CoA → CO2 + CoA + 3-oxo-13cis-docosenoyl-CoA  (endoplasmic reticulum)
   Genes: ELOVL2 or ELOVL5 or ELOVL6 or ELOVL1
   Evidence: PMID 10970790

69. RE3230
   H+ + NADPH + 3-oxo-13cis-docosenoyl-CoA ⇌ NADP+ + 3(S)-hydroxy-13-cis-docosenoyl-CoA  (endoplasmic reticulum)
   Genes: ELOVL1
   Evidence: PMID 10970790

70. RE3231
   3(S)-hydroxy-13-cis-docosenoyl-CoA ⇌ H2O + trans,cis-2,13-docosadienoyl-CoA  (endoplasmic reticulum)
   Genes: ELOVL1
   Evidence: PMID 10970790

71. RE3232
   H+ + NADPH + trans,cis-2,13-docosadienoyl-CoA ⇌ (13Z)-docosenoyl-CoA + NADP+  (endoplasmic reticulum)
   Genes: ELOVL1
   Evidence: PMID 10970790

72. RE3226
   (13Z)-docosenoyl-CoA + H+ + malonyl-CoA → CO2 + CoA + 3-oxo-cis-15-tetracosaenoyl-CoA  (endoplasmic reticulum)
   Genes: ELOVL2 or ELOVL5 or ELOVL6 or ELOVL1
   Evidence: PMID 10970790

73. RE3234, EC 1.1.1.35
   H+ + NADPH + 3-oxo-cis-15-tetracosaenoyl-CoA ⇌ NADP+ + 3(S)-hydroxy-cis-15-tetracosaenoyl-CoA  (endoplasmic reticulum)
   Genes: ELOVL1
   Evidence: PMID 10970790

74. RE3235, EC 1.1.1.35
   3(S)-hydroxy-cis-15-tetracosaenoyl-CoA ⇌ H2O + trans,cis-2,15-tetracosadienoyl-CoA  (endoplasmic reticulum)
   Genes: ELOVL1
   Evidence: PMID 10970790

75. RE3236
   H+ + NADPH + trans,cis-2,15-tetracosadienoyl-CoA ⇌ (15Z)-tetracosenoyl-CoA + NADP+  (endoplasmic reticulum)
   Genes: ELOVL1
   Evidence: PMID 10970790

Genes: ACOT6, LOC111176277, ACOT7, ENSDLEG00000011783, PPT2, EGFL8, PPT1, FASN, MCAT, SCD, FADS2, ENSDLEG00000000465, ELOVL4, ELOVL2, ELOVL5, ELOVL6, OXSM, ACOT8, LOXL2, CINP, HIRIP3, CTSA, ELOVL1